A KEGG organism pathway
Organism: Nitrososphaera viennensis (Prokaryotes > Archaea > Nitrososphaerota > Nitrososphaera)
Derived from the reference map by orthology, which does not show that the pathway is active here.

[Genes]
  NVIE_021060: putative UDP-glucuronosyltransferase

Name of this pathway: Vancomycin resistance - Nitrososphaera viennensis
KEGG pathway nvn01502
Class: Human Diseases > Drug resistance: antimicrobial

Vancomycin (VCM) is a glycopeptide antibiotic agent that inhibits the synthesis of peptidolgycan in the production of bacterial cell walls. It is active in most Gram-positive bacteria and acts by binding to the D-Ala-D-Ala C-terminus of pentapeptide, thus blocking the addition of subunits to the peptidoglycan backbone. The resistance to VCM was first described among enterococci in the late 1980s in Europe. Subsequently, vancomycin-resistant enteococci (VRE) have been observed in many countries. The genes encoding resistance are carried on plasmids that can tranfer themselves from cell to cell and on tranponsons that can jump from plamids to the chromosome. Up to now, at least six resistance operon types are characterized, namely VanA, VanB, VanC, VanD, VanE and VanG. The VanA and VanB operons are detected on plasmids or in the chromosome, whereas the rest are found in the chromosome. In addition, Streptomyces, which is non-pathogenic, non-glycopeptide-producing actinomycete, also shows high-level resistance to VCM. In Streptomyces, novel genes (vanK and vanJ) are characterized with no counterparts found in the resistance clusters of pathogenic bacteria. The expression of vancomycin resistance pathway is induced by the VanS-VanR two component system, and D-Ala-D-Lac or D-Ala-D-Ser dipsipeptides are formed in place of D-Ala-D-Ala dipeptide. Thus, VCM cannot bind to pentadepsipeptide[D-Lac] or pentadepsipeptide[D-Ser]. The D-Ala-D-Lac variation shows high levels of resistance to VCM, especially in VanA type, wheras the D-Ala-D-Ser variation shows low levels of resistance. The modified pepidoglycan can interact with cross-linking enzymes (PBPs), thus cell wall is successfully formed.
